UMP biosynthesis via de novo pathway in Nocardia stercoris

Class: Pyrimidine metabolism. Proteins placed by automatic annotation (unreviewed entries).

Sub-pathway: (S)-dihydroorotate from bicarbonate
Step 1 of 3: carbamoyl-phosphate synthase (glutamine-hydrolyzing) (EC 6.3.5.5); glutaminase (EC 3.5.1.2). Genes: carA (EBN03_21700, A0A3M2L7Z9)
  hydrogencarbonate + L-glutamine + 2 ATP + H2O = carbamoyl phosphate + L-glutamate + 2 ADP + phosphate + 2 H(+) [RHEA:18633]
  L-glutamine + H2O = L-glutamate + NH4(+) [RHEA:15889]
Step 1 of 3: carbamoyl-phosphate synthase (glutamine-hydrolyzing) (EC 6.3.5.5); carbamoyl-phosphate synthase (ammonia) (EC 6.3.4.16). Genes: carB (EBN03_21705, A0A3M2KYU7)
  hydrogencarbonate + L-glutamine + 2 ATP + H2O = carbamoyl phosphate + L-glutamate + 2 ADP + phosphate + 2 H(+) [RHEA:18633]
  hydrogencarbonate + NH4(+) + 2 ATP = carbamoyl phosphate + 2 ADP + phosphate + 2 H(+) [RHEA:18029]
Step 2 of 3: aspartate carbamoyltransferase (EC 2.1.3.2). Genes: pyrB (EBN03_21680, A0A3M2KZT0)
  carbamoyl phosphate + L-aspartate = N-carbamoyl-L-aspartate + phosphate + H(+) [RHEA:20013]
Step 3 of 3: dihydroorotase (EC 3.5.2.3). Genes: pyrC (EBN03_21685, A0A3M2L475)
  (S)-dihydroorotate + H2O = N-carbamoyl-L-aspartate + H(+) [RHEA:24296]

Sub-pathway: orotate from (S)-dihydroorotate (quinone route)
Step 1 of 1: dihydroorotate dehydrogenase (quinone) (EC 1.3.5.2). Genes: pyrD (EBN03_08770, A0A3M2L6W0), pyrD (EBN03_11925, A0A3M2LE67)
  (S)-dihydroorotate + a quinone = orotate + a quinol [RHEA:30187]

Sub-pathway: UMP from orotate
Step 1 of 2: orotate phosphoribosyltransferase (EC 2.4.2.10). Genes: pyrE (EBN03_29240, A0A3M2KYT4)
  orotidine 5'-phosphate + diphosphate = orotate + 5-phospho-alpha-D-ribose 1-diphosphate [RHEA:10380]
Step 2 of 2: orotidine-5'-phosphate decarboxylase (EC 4.1.1.23). Genes: pyrF (EBN03_21710, A0A3M2L1S6)
  orotidine 5'-phosphate + H(+) = UMP + CO2 [RHEA:11596]
